Organism: Panicum hallii
Source: MapMan bin assignment (PLAZA 5.0)

Exon Junction complex (17):
Pahal.1G267600 Pahal.1G459900 Pahal.2G304700 Pahal.2G454000 Pahal.3G112500 Pahal.3G200900 Pahal.5G012300 Pahal.5G179200 Pahal.5G259600 Pahal.5G365800 Pahal.6G041900 Pahal.6G042900 Pahal.9G039900 Pahal.9G124200 Pahal.9G446700 Pahal.9G517200 Pahal.9G523800

NMD Nonsense-Mediated Decay (11):
Pahal.2G189700, Pahal.9G095500, Pahal.7G057300, Pahal.1G316100, Pahal.4G349300, Pahal.3G303600, Pahal.2G380200, Pahal.2G431400, Pahal.7G157600, Pahal.1G454100, Pahal.9G123800

NGD No-Go Decay (7):
Pahal.3G021400, Pahal.3G462900, Pahal.2G330500, Pahal.9G196600, Pahal.7G338600, Pahal.7G324100, Pahal.7G261800

MapMan bin: Protein biosynthesis > mRNA quality control
Identifier: 17.3
Parent bin: Protein biosynthesis
Child terms with annotated genes: Protein biosynthesis > mRNA quality control > Exon Junction complex (EJC) (17); Protein biosynthesis > mRNA quality control > NMD Nonsense-Mediated Decay (11); Protein biosynthesis > mRNA quality control > NGD No-Go Decay (7)
